# Caffeine metabolism - Mycolicibacillus koreensis
KEGG pathway mkr00232
Organism: Mycolicibacillus koreensis (Prokaryotes > Bacteria > Actinomycetota > Mycolicibacillus)
Projected from a reference pathway through KEGG orthologs, so not all of it need apply to this organism.
Class: Metabolism > Biosynthesis of other secondary metabolites

Reactions
  1,3,7-Trimethyluric acid => 3,6,8-Trimethylallantoin. 1,3,7-Trimethyluric acid + Oxygen + 2 H2O <=> 3,6,8-Trimethylallantoin + CO2 + Hydrogen peroxide (R07981, EC 1.7.3.3). Catalysed by urate oxidase: MKOR_07400.
  1,7-Dimethylxanthine <=> 5-Acetylamino-6-formylamino-3-methyluracil (R07940, EC 2.3.1.5). Catalysed by arylamine N-acetyltransferase: MKOR_28740.
